Organism: Candidatus Purcelliella pentastirinorum OLIH, genome GCF_003391335.1 (Gammaproteobacteria); 9 of 11 orthologous groups of one pathway present.

- MurA, UDP-N-acetylglucosamine enolpyruvyl transferase (COG0766; EC 2.5.1.7): C9I82_RS00055 (WP_115955835.1, 416 aa)
  phosphoenolpyruvate + UDP-N-acetyl-alpha-D-glucosamine = UDP-N-acetyl-3-O-(1-carboxyvinyl)-alpha-D-glucosamine + phosphate
- MurB, UDP-N-acetylmuramate dehydrogenase (COG0812; 1.3.1.98): C9I82_RS01710 (WP_115956252.1, 337 aa)
  UDP-N-acetyl-alpha-D-muramate + NADP(+) = UDP-N-acetyl-3-O-(1-carboxyvinyl)-alpha-D-glucosamine + NADPH + H(+)
- MurC, UDP-N-acetylmuramate-alanine ligase (COG0773; EC 6.3.2.8): C9I82_RS00515 (WP_115955916.1, 480 aa)
  UDP-N-acetyl-alpha-D-muramate + L-alanine + ATP = UDP-N-acetyl-alpha-D-muramoyl-L-alanine + ADP + phosphate + H(+)
- MurD, UDP-N-acetylmuramoylalanine-D-glutamate ligase (COG0771; EC 6.3.2.9): C9I82_RS00525 (WP_115955918.1, 439 aa)
  UDP-N-acetyl-alpha-D-muramoyl-L-alanine + D-glutamate + ATP = UDP-N-acetyl-alpha-D-muramoyl-L-alanyl-D-glutamate + ADP + phosphate + H(+)
- MurE, UDP-N-acetylmuramyl tripeptide synthase (COG0769; EC 6.3.2.13): C9I82_RS00535 (WP_115955920.1, 494 aa)
  UDP-N-acetyl-alpha-D-muramoyl-L-alanyl-D-glutamate + meso-2,6-diaminopimelate + ATP = UDP-N-acetyl-alpha-D-muramoyl-L-alanyl-gamma-D-glutamyl-meso-2,6-diaminopimelate + ADP + phosphate + H(+)
- Rfe, UDP-N-acetylmuramyl pentapeptide phosphotransferase/UDP-N-acetylglucosamine-1-phosphate transferase (COG0472; EC 2.7.8.13): C9I82_RS00530 (WP_115955919.1, 360 aa)
  UDP-N-acetyl-alpha-D-muramoyl-L-alanyl-gamma-D-glutamyl-L-lysyl-D-alanyl-D-alanine + di-trans,octa-cis-undecaprenyl phosphate = Mur2Ac(oyl-L-Ala-gamma-D-Glu-L-Lys-D-Ala-D-Ala)-di-trans,octa-cis-undecaprenyl diphosphate + UMP
- MurG, UDP-N-acetylglucosamine:LPS N-acetylglucosamine transferase (COG0707; EC 2.4.1.227): C9I82_RS00520 (WP_115955917.1, 346 aa)
  Mur2Ac(oyl-L-Ala-gamma-D-Glu-L-Lys-D-Ala-D-Ala)-di-trans,octa-cis-undecaprenyl diphosphate + UDP-N-acetyl-alpha-D-glucosamine = beta-D-GlcNAc-(1->4)-Mur2Ac(oyl-L-Ala-gamma-D-Glu-L-Lys-D-Ala-D-Ala)-di-trans,octa-cis-undecaprenyl diphosphate + UDP + H(+)
- MurI, Glutamate racemase (COG0796; EC 5.1.1.3): C9I82_RS01690 (WP_115956126.1, 267 aa)
  L-glutamate = D-glutamate
- Alr, Alanine racemase (COG0787; EC 5.1.1.1): C9I82_RS01175 (WP_115956031.1, 355 aa)
  L-alanine = D-alanine
Not found in this genome: MurF (COG0770), DdlA (COG1181)

Pathway or system: Mureine biosynthesis.
